MapMan bin: Vesicle trafficking > retrograde trafficking > vesicle tethering > COG tethering complex > component COG1
Species: Oryza sativa Japonica Group
Database: MapMan bin assignment (MapMan store resource 541)
Identifier: 22.2.3.1.1
Parent bin: Vesicle trafficking > retrograde trafficking > vesicle tethering > COG tethering complex

Genes assigned to this bin (1):
- LOC4327897 (conserved oligomeric Golgi complex subunit 1)
